L-phenylalanine biosynthesis in Pseudohongiella spirulinae

Class: Amino-acid biosynthesis. Proteins placed by automatic annotation (unreviewed entries).

Sub-pathway: phenylpyruvate from prephenate
Step 1 of 1: prephenate dehydratase (EC 4.2.1.51); chorismate mutase (EC 5.4.99.5). Genes: pheA (PS2015_1635, A0A0S2KE74)
  prephenate + H(+) = 3-phenylpyruvate + CO2 + H2O [RHEA:21648]
  chorismate = prephenate [RHEA:13897]
